N(7)-methylguanine-tRNA biosynthesis in Flavobacterium supellecticarium

Class: tRNA modification. Proteins placed by automatic annotation (unreviewed entries).

Member: tRNA (guanine(46)-N(7))-methyltransferase (EC 2.1.1.33). Genes: trmB (E6C50_14690, A0A4S3ZS96)
  guanosine(46) in tRNA + S-adenosyl-L-methionine = N(7)-methylguanosine(46) in tRNA + S-adenosyl-L-homocysteine [RHEA:42708]
